L-lysine biosynthesis via AAA pathway in Pocillopora damicornis

Class: Amino-acid biosynthesis. Proteins placed by automatic annotation (unreviewed entries).

Sub-pathway: L-lysine from L-alpha-aminoadipate (fungal route)
Step 3 of 3: saccharopine dehydrogenase (NAD(+), L-lysine-forming) (EC 1.5.1.7). Genes: pdam_00004686 (A0A3M6UCB1), pdam_00004690 (A0A3M6UCL9)
  L-saccharopine + NAD(+) + H2O = L-lysine + 2-oxoglutarate + NADH + H(+) [RHEA:12440]
